Pathway: Endometrial cancer - Suncus etruscus (white-toothed pygmy shrew)
KEGG pathway setr05213
Organism: Suncus etruscus (white-toothed pygmy shrew) (Eukaryotes > Animals > Mammals > Eulipotyphla)
Projected from a reference pathway through KEGG orthologs, so not all of it need apply to this organism.
Class: Human Diseases > Cancer: specific types

[Interactions and regulation (reference wiring, genes placed by orthology)]
* PTEN has lost its interaction with Phosphatidylinositol-3,4,5-trisphosphate.
* EGF activates EGFR.
* EGFR activates PIK3CD group (PIK3CD, PIK3CB, PIK3CA, PIK3R1, PIK3R3, PIK3R2) and GRB2.
* GRB2 activates SOS2/SOS1.
* SOS2/SOS1 activates HRAS/KRAS/NRAS.
* HRAS/KRAS/NRAS activates BRAF/RAF1/ARAF.
* BRAF/RAF1/ARAF activates MAP2K1/MAP2K2 by phosphorylation.
* MAP2K1/MAP2K2 activates MAPK3/MAPK1 by phosphorylation.
* MAPK3/MAPK1 activates ELK1 by phosphorylation.
* PIK3CD group is linked to PDPK1 and ILK via Phosphatidylinositol-3,4,5-trisphosphate.
* ILK activates AKT3/AKT2/AKT1 by phosphorylation.
* AKT3/AKT2/AKT1 inhibits CASP9, BAD and FOXO3 by phosphorylation.
* PDPK1 activates AKT3/AKT2/AKT1 by phosphorylation.
* KRAS activates BRAF/RAF1/ARAF.
* The complex of AXIN1/AXIN2 + GSK3B + APC/APC2 has lost its interaction with CTNNB1.
* CTNNB1 activates TCF7 group (TCF7, TCF7L1, TCF7L2, LEF1).
* TCF7 group induces expression of MYC and CCND1.
* TP53 has lost its interaction with CDKN1A, GADD45G/GADD45A/GADD45B, BAX, BAK1, DDB2 and POLK.

[Genes]
* PIK3CD (126011501): phosphatidylinositol 4,5-bisphosphate 3-kinase catalytic subunit delta isoform [K00922; EC 2.7.1.153]
* PIK3CB (126012035): phosphatidylinositol 4,5-bisphosphate 3-kinase catalytic subunit beta isoform [K00922; EC 2.7.1.153]
* PIK3CA (126012036): phosphatidylinositol 4,5-bisphosphate 3-kinase catalytic subunit alpha isoform [K00922; EC 2.7.1.153]
* PTEN (125995101): phosphatidylinositol 3,4,5-trisphosphate 3-phosphatase and dual-specificity protein phosphatase PTEN [K01110; EC 3.1.3.16, 3.1.3.48, 3.1.3.67]
* APC (126012206): adenomatous polyposis coli protein isoform X1 [K02085]
* APC2 (126029610): adenomatous polyposis coli protein 2 isoform X1 [K02085]
* CTNNB1 (126020938): catenin beta-1 [K02105]
* AXIN1 (126000852): LOW QUALITY PROTEIN: axin-1 [K02157]
* BAD (126017861): bcl2-associated agonist of cell death [K02158]
* BAX (126027215): apoptosis regulator BAX isoform X1 [K02159]
* TCF7 (126027752): LOW QUALITY PROTEIN: transcription factor 7 [K02620]
* PIK3R1 (126001552): LOW QUALITY PROTEIN: phosphatidylinositol 3-kinase regulatory subunit alpha [K02649]
* PIK3R3 (126011086): phosphatidylinositol 3-kinase regulatory subunit gamma isoform X1 [K02649]
* PIK3R2 (126030200): phosphatidylinositol 3-kinase regulatory subunit beta [K02649]
* HRAS (126019084): GTPase HRas [K02833]
* GSK3B (126026205): glycogen synthase kinase-3 beta isoform X1 [K03083; EC 2.7.11.26]
* SOS2 (125999018): son of sevenless homolog 2 [K03099]
* SOS1 (126023864): son of sevenless homolog 1 isoform X1 [K03099]
* POLK (126001478): DNA polymerase kappa [K03511; EC 2.7.7.7]
* EGF (126027570): pro-epidermal growth factor [K04357]
* EGFR (126013961): epidermal growth factor receptor [K04361; EC 2.7.10.1]
* GRB2 (126003551): growth factor receptor-bound protein 2 [K04364]
* BRAF (126010754): serine/threonine-protein kinase B-raf isoform X1 [K04365; EC 2.7.11.1]
* RAF1 (125998044): RAF proto-oncogene serine/threonine-protein kinase isoform X1 [K04366; EC 2.7.11.1]
* MAP2K1 (126021920): dual specificity mitogen-activated protein kinase kinase 1 [K04368; EC 2.7.12.2]
* MAP2K2 (126029670): dual specificity mitogen-activated protein kinase kinase 2 [K04369; EC 2.7.12.2]
* MAPK3 (126029893): mitogen-activated protein kinase 3 [K04371; EC 2.7.11.24]
* MAPK1 (126033704): mitogen-activated protein kinase 1 [K04371; EC 2.7.11.24]
* ELK1 (125999215): ETS domain-containing protein Elk-1 [K04375]
* MYC (125997181): myc proto-oncogene protein [K04377]
* AXIN2 (126020238): axin-2 [K04385]
* CASP9 (126006575): caspase-9 [K04399; EC 3.4.22.62]
* GADD45G (126003398): growth arrest and DNA damage-inducible protein GADD45 gamma [K04402]
* GADD45A (126010817): growth arrest and DNA damage-inducible protein GADD45 alpha [K04402]
* GADD45B (126031185): growth arrest and DNA damage-inducible protein GADD45 beta [K04402]
* TP53 (125998025): LOW QUALITY PROTEIN: cellular tumor antigen p53 [K04451]
* AKT3 (126013417): RAC-gamma serine/threonine-protein kinase isoform X1 [K04456; EC 2.7.11.1]
* AKT2 (126028133): RAC-beta serine/threonine-protein kinase [K04456; EC 2.7.11.1]
* AKT1 (126033346): RAC-alpha serine/threonine-protein kinase [K04456; EC 2.7.11.1]
* TCF7L1 (126024487): transcription factor 7-like 1 [K04490]
* TCF7L2 (125994905): transcription factor 7-like 2 isoform X1 [K04491]
* LEF1 (126027890): lymphoid enhancer-binding factor 1 isoform X1 [K04492]
* CCND1 (126019074): G1/S-specific cyclin-D1 [K04503]
* ERBB2 (126016368): receptor tyrosine-protein kinase erbB-2 [K05083; EC 2.7.10.1]
* CDH1 (126027347): cadherin-1 [K05689]
* CTNNA2 (126024478): catenin alpha-2 isoform X1 [K05691]
* CTNNA1 (126027016): catenin alpha-1 isoform X1 [K05691]
* CTNNA3 (126033518): catenin alpha-3 [K05691]
* ILK (126018161): integrin-linked protein kinase [K06272; EC 2.7.11.1]
* PDPK1 (126001240): 3-phosphoinositide-dependent protein kinase 1 isoform X1 [K06276; EC 2.7.11.1]
* CDKN1A (125996497): cyclin-dependent kinase inhibitor 1 [K06625]
* KRAS (126022823): GTPase KRas isoform X1 [K07827]
* NRAS (125997372): GTPase NRas [K07828]
* MLH1 (125998172): DNA mismatch repair protein MLH1 [K08734]
* ARAF (125999333): serine/threonine-protein kinase A-Raf [K08845; EC 2.7.11.1]
* FOXO3 (126005875): forkhead box protein O3 [K09408]
* DDB2 (126017658): DNA damage-binding protein 2 [K10140]
* BAK1 (125996343): bcl-2 homologous antagonist/killer [K14021]
